Arginine and proline metabolism in Flavobacterium frigidarium
Subsystem of Flavobacterium_frigidarium_S25_bc21_testmultiplegenomes (TheMEMOLab/SalmonMicrobialGenomeAtlas_SMGA), a genome-scale metabolic model of Flavobacterium frigidarium. It holds 19 reactions and 21 genes.
The model file names no subsystems; reactions are grouped by the subsystem or pathway that their identifiers have in BiGG, VMH, KEGG or MetaCyc, so a group may be only a fragment of its pathway.

1. L Arginine amidinohydrolase, EC 3.5.3.1
   H2O + L-Arginine -> Ornithine + Urea  (cytosol)
   Genes: Flavobacterium_frigidarium_S25_bc21__testmultiplegenomes.RAST.CDS.676

2. L Ornithine 2 oxo acid aminotransferase, EC 2.6.1.13
   2-Oxoglutarate + Ornithine <-> L-Glutamate + L-Glutamate 5-semialdehyde  (cytosol)
   Genes: Flavobacterium_frigidarium_S25_bc21__testmultiplegenomes.RAST.CDS.677

3. L Glutamate 5 semialdehyde NAD plus oxidoreductase, EC 1.2.1.88, 1.5.1.12
   H2O + NAD+ + L-Glutamate 5-semialdehyde -> 2 H+ + NADH + L-Glutamate  (cytosol)
   Genes: Flavobacterium_frigidarium_S25_bc21__testmultiplegenomes.RAST.CDS.2242

4. ATP L glutamate 5 phosphotransferase, EC 2.7.2.11
   ATP + L-Glutamate -> ADP + L-Glutamate 5-phosphate  (cytosol)
   Genes: Flavobacterium_frigidarium_S25_bc21__testmultiplegenomes.RAST.CDS.3193

5. L glutamate 5 semialdehyde NADP plus 5 oxidoreductase phosphorylating, EC 1.2.1.41
   H+ + NADPH + L-Glutamate 5-phosphate -> Phosphate + NADP+ + L-Glutamate 5-semialdehyde  (cytosol)
   Genes: Flavobacterium_frigidarium_S25_bc21__testmultiplegenomes.RAST.CDS.3194

6. R03314
   L-Glutamate 5-semialdehyde -> H2O + H+ + 1-Pyrroline-5-carboxylate  (cytosol)
   Genes: unknown gene

7. L Proline NAD plus 5 oxidoreductase, EC 1.5.1.2
   NAD+ + L-Proline <-> 2 H+ + NADH + 1-Pyrroline-5-carboxylate  (cytosol)
   Genes: Flavobacterium_frigidarium_S25_bc21__testmultiplegenomes.RAST.CDS.1555

8. L Proline NADP plus 5 oxidoreductase, EC 1.5.1.2
   NADP+ + L-Proline <-> 2 H+ + NADPH + 1-Pyrroline-5-carboxylate  (cytosol)
   Genes: Flavobacterium_frigidarium_S25_bc21__testmultiplegenomes.RAST.CDS.1555

9. acetyl CoA L glutamate N acetyltransferase, EC 2.3.1.1
   L-Glutamate + Acetyl-CoA -> H+ + CoA + N-Acetyl-L-glutamate  (cytosol)
   Genes: Flavobacterium_frigidarium_S25_bc21__testmultiplegenomes.RAST.CDS.793 or Flavobacterium_frigidarium_S25_bc21__testmultiplegenomes.RAST.CDS.382 or Flavobacterium_frigidarium_S25_bc21__testmultiplegenomes.RAST.CDS.26 or Flavobacterium_frigidarium_S25_bc21__testmultiplegenomes.RAST.CDS.3292 or Flavobacterium_frigidarium_S25_bc21__testmultiplegenomes.RAST.CDS.2795 or Flavobacterium_frigidarium_S25_bc21__testmultiplegenomes.RAST.CDS.521 or Flavobacterium_frigidarium_S25_bc21__testmultiplegenomes.RAST.CDS.364

10. N2 Acetyl L ornithine amidohydrolase, EC 3.5.1.14, 3.5.1.16
   H2O + N2-Acetyl-L-ornithine <-> Acetate + Ornithine  (cytosol)
   Genes: Flavobacterium_frigidarium_S25_bc21__testmultiplegenomes.RAST.CDS.1360

11. N acetyl L citrulline amidohydrolase, EC 3.5.1.16
   H2O + Naccitr_L <-> Acetate + L-Citrulline  (cytosol)
   Genes: Flavobacterium_frigidarium_S25_bc21__testmultiplegenomes.RAST.CDS.1360

12. L arginine carboxy lyase agmatine forming, EC 4.1.1.19
   H+ + L-Arginine -> CO2 + Agmatine  (cytosol)
   Genes: Flavobacterium_frigidarium_S25_bc21__testmultiplegenomes.RAST.CDS.3307

13. Agmatine iminohydrolase, EC 3.5.3.12
   H2O + Agmatine -> Ammonium + ncptrc  (cytosol)
   Genes: Flavobacterium_frigidarium_S25_bc21__testmultiplegenomes.RAST.CDS.361

14. N Carbamoylputrescine amidohydrolase, EC 3.5.1.53
   H2O + 2 H+ + ncptrc -> CO2 + Ammonium + Putrescine  (cytosol)
   Genes: Flavobacterium_frigidarium_S25_bc21__testmultiplegenomes.RAST.CDS.360

15. 4 Aminobutyraldehyde NAD plus oxidoreductase, EC 1.2.1.3
   H2O + NADP+ + 4-Aminobutanal -> 2 H+ + NADPH + 4-Aminobutanoate  (cytosol)
   Genes: Flavobacterium_frigidarium_S25_bc21__testmultiplegenomes.RAST.CDS.541 or Flavobacterium_frigidarium_S25_bc21__testmultiplegenomes.RAST.CDS.1959

16. 4 aminobutanal NAD plus 1 oxidoreductase, EC 1.2.1.-, 1.2.1.19, 1.2.1.3
   H2O + NAD+ + 4-Aminobutanal -> 2 H+ + NADH + 4-Aminobutanoate  (cytosol)
   Genes: Flavobacterium_frigidarium_S25_bc21__testmultiplegenomes.RAST.CDS.1959 or Flavobacterium_frigidarium_S25_bc21__testmultiplegenomes.RAST.CDS.541

17. 4 Guanidinobutanamide amidohydrolase, EC 3.5.1.4
   H2O + 4 Guanidinobutanamide -> Ammonium + 4gubut  (cytosol)
   Genes: Flavobacterium_frigidarium_S25_bc21__testmultiplegenomes.RAST.CDS.360

18. N acetyl L glutamate 5 semialdehyde NADP plus 5 oxidoreductase phosphrylating, EC 1.2.1.38
   H+ + NADPH + N-Acetyl-L-glutamyl 5-phosphate -> Phosphate + NADP+ + N-Acetyl-L-glutamate 5-semialdehyde  (cytosol)
   Genes: Flavobacterium_frigidarium_S25_bc21__testmultiplegenomes.RAST.CDS.3196

19. carbamoyl phosphate N2 succinyl L ornithine carbamoyltransferase, EC 2.1.3.11
   H+ + Carbamoyl phosphate + N2-Succinyl-L-ornithine -> Phosphate + succitr_L  (cytosol)
   Genes: Flavobacterium_frigidarium_S25_bc21__testmultiplegenomes.RAST.CDS.3192

Genes: Flavobacterium_frigidarium_S25_bc21__testmultiplegenomes.RAST.CDS.3193, Flavobacterium_frigidarium_S25_bc21__testmultiplegenomes.RAST.CDS.2242, Flavobacterium_frigidarium_S25_bc21__testmultiplegenomes.RAST.CDS.793, Flavobacterium_frigidarium_S25_bc21__testmultiplegenomes.RAST.CDS.382, Flavobacterium_frigidarium_S25_bc21__testmultiplegenomes.RAST.CDS.26, Flavobacterium_frigidarium_S25_bc21__testmultiplegenomes.RAST.CDS.3292, Flavobacterium_frigidarium_S25_bc21__testmultiplegenomes.RAST.CDS.2795, Flavobacterium_frigidarium_S25_bc21__testmultiplegenomes.RAST.CDS.521, Flavobacterium_frigidarium_S25_bc21__testmultiplegenomes.RAST.CDS.364, Flavobacterium_frigidarium_S25_bc21__testmultiplegenomes.RAST.CDS.676, Flavobacterium_frigidarium_S25_bc21__testmultiplegenomes.RAST.CDS.3307, Flavobacterium_frigidarium_S25_bc21__testmultiplegenomes.RAST.CDS.677, Flavobacterium_frigidarium_S25_bc21__testmultiplegenomes.RAST.CDS.1360, Flavobacterium_frigidarium_S25_bc21__testmultiplegenomes.RAST.CDS.360, Flavobacterium_frigidarium_S25_bc21__testmultiplegenomes.RAST.CDS.1555, Flavobacterium_frigidarium_S25_bc21__testmultiplegenomes.RAST.CDS.361, Flavobacterium_frigidarium_S25_bc21__testmultiplegenomes.RAST.CDS.541, Flavobacterium_frigidarium_S25_bc21__testmultiplegenomes.RAST.CDS.1959, Flavobacterium_frigidarium_S25_bc21__testmultiplegenomes.RAST.CDS.3194, Flavobacterium_frigidarium_S25_bc21__testmultiplegenomes.RAST.CDS.3196, Flavobacterium_frigidarium_S25_bc21__testmultiplegenomes.RAST.CDS.3192